Target: Spic
Organism: Mus musculus (translated from human by orthology)
Evidence: text mining, prediction, high-throughput screens or automatic expansion of pathway diagrams; not curated as such by hand
Identifier: Q6P3D7
Protein name: Transcription factor Spi-C

Text-mined or predicted regulation:
- Transcription factors without a cited paper, each regulates transcription of Spic: Cebpa, Ctcf, E2f1, Foxa1 [PAZAR, DoRothEA confidence D]